Organism: Cyphellophora europaea CBS 101466. Proteins placed by automatic annotation (unreviewed entries).

Other members. Genes: HMPREF1541_01769 (W2S1P9)

Pathway: iron-sulfur cluster biosynthesis (cofactor biosynthesis) in Cyphellophora europaea CBS 101466.
